Glycine, serine and threonine metabolism - Falsihalocynthiibacter arcticus
KEGG pathway hat00260
Organism: Falsihalocynthiibacter arcticus (Prokaryotes > Bacteria > Alphaproteobacteria > Falsihalocynthiibacter)
Derived from the reference map by orthology, which does not show that the pathway is active here.
Only part of this genome's gene assignments is listed here.
Class: Metabolism > Amino acid metabolism

[Threonine biosynthesis, aspartate => homoserine => threonine (module M00018, partly present)]
1. L-Aspartate => 4-Phospho-L-aspartate. ATP + L-Aspartate <=> ADP + 4-Phospho-L-aspartate (R00480, EC 2.7.2.4). Catalysed by aspartate kinase: RC74_02370.
2. 4-Phospho-L-aspartate => L-Aspartate 4-semialdehyde. Reaction R02291.
3. L-Aspartate 4-semialdehyde <=> L-Homoserine. L-Homoserine + NAD+ <=> L-Aspartate 4-semialdehyde + NADH + H+ (R01773, EC 1.1.1.3). Catalysed by homoserine dehydrogenase: RC74_10505. Alternatively: L-Homoserine + NADP+ <=> L-Aspartate 4-semialdehyde + NADPH + H+ (R01775, EC 1.1.1.3). Catalysed by homoserine dehydrogenase: RC74_10505.
4. L-Homoserine => O-Phospho-L-homoserine. Reaction R01771.
5. O-Phospho-L-homoserine => L-Threonine. O-Phospho-L-homoserine + H2O <=> L-Threonine + Orthophosphate (R01466, EC 4.2.3.1). Catalysed by threonine synthase: RC74_12855.

[Glycine cleavage system (module M00621, partly present)]
1. Glycine + Lipoylprotein => [Protein]-S8-aminomethyldihydrolipoyllysine + CO2. Reaction R03425.
2. [Protein]-S8-aminomethyldihydrolipoyllysine + Tetrahydrofolate <=> Dihydrolipoylprotein + 5,10-Methylenetetrahydrofolate + Ammonia (R04125, EC 2.1.2.10). Catalysed by glycine cleavage system T protein (aminomethyltransferase): gcvT (RC74_01535).
3. Dihydrolipoylprotein => Lipoylprotein. Dihydrolipoylprotein + NAD+ <=> Lipoylprotein + NADH + H+ (R03815, EC 1.8.1.4). Catalysed by dihydrolipoyl dehydrogenase: RC74_09310, RC74_15180.
4. From the substrate of step 2: Glycine + Tetrahydrofolate => Ammonia + 5,10-Methylenetetrahydrofolate. Glycine + Tetrahydrofolate + NAD+ <=> 5,10-Methylenetetrahydrofolate + Ammonia + CO2 + NADH + H+ (R01221, EC 1.4.1.27). Catalysed by dihydrolipoyl dehydrogenase: RC74_09310, RC74_15180; glycine cleavage system T protein (aminomethyltransferase): gcvT; glycine cleavage system H protein: RC74_01530.

[Further reactions]
Sarcosine => Glycine. Sarcosine + H2O + Oxygen <=> Glycine + Formaldehyde + Hydrogen peroxide (R00610, EC 1.5.3.1). Catalysed by sarcosine oxidase, subunit gamma: RC74_14410.
Sarcosine => Glycine. Sarcosine + Tetrahydrofolate + Oxygen <=> Glycine + 5,10-Methylenetetrahydrofolate + Hydrogen peroxide (R12967, EC 1.5.3.24). Catalysed by sarcosine oxidase, subunit gamma: RC74_14410.
Glycine <=> L-Serine. 5,10-Methylenetetrahydrofolate + Glycine + H2O <=> Tetrahydrofolate + L-Serine (R00945, EC 2.1.2.1). Catalysed by glycine hydroxymethyltransferase: glyA (RC74_02190).
3-Phosphonooxypyruvate <=> O-Phospho-L-serine. O-Phospho-L-serine + 2-Oxoglutarate <=> 3-Phosphonooxypyruvate + L-Glutamate (R04173, EC 2.6.1.52). Catalysed by phosphoserine aminotransferase: RC74_06605.
Glycine <=> L-2-Amino-3-oxobutanoic acid. Acetyl-CoA + Glycine <=> CoA + L-2-Amino-3-oxobutanoic acid (R00371, EC 2.3.1.29). Catalysed by glycine C-acetyltransferase: RC74_12845.
Glycine <=> Glyoxylate. Glycine + 2-Oxoglutarate <=> Glyoxylate + L-Glutamate (R00372, EC 2.6.1.44). Catalysed by alanine-glyoxylate transaminase / serine-glyoxylate transaminase / serine-pyruvate transaminase: RC74_10205.
Glycine => 5-Aminolevulinate. Succinyl-CoA + Glycine <=> 5-Aminolevulinate + CoA + CO2 (R00830, EC 2.3.1.37). Catalysed by 5-aminolevulinate synthase: RC74_15095.
L-Threonine => L-2-Amino-3-oxobutanoic acid. L-Threonine + NAD+ <=> L-2-Amino-3-oxobutanoic acid + NADH + H+ (R01465, EC 1.1.1.103). Catalysed by threonine 3-dehydrogenase: tdh (RC74_12850).
L-Serine <=> Hydroxypyruvate. L-Serine + Pyruvate <=> Hydroxypyruvate + L-Alanine (R00585, EC 2.6.1.51). Catalysed by alanine-glyoxylate transaminase / serine-glyoxylate transaminase / serine-pyruvate transaminase: RC74_10205.
L-Serine <=> Glycine. L-Serine + Glyoxylate <=> Hydroxypyruvate + Glycine (R00588, EC 2.6.1.45). Catalysed by alanine-glyoxylate transaminase / serine-glyoxylate transaminase / serine-pyruvate transaminase: RC74_10205.
L-Serine => L-Tryptophan. L-Serine + Indoleglycerol phosphate <=> L-Tryptophan + D-Glyceraldehyde 3-phosphate + H2O (R02722, EC 4.2.1.20). Catalysed by tryptophan synthase alpha chain: trpA (RC74_03180).
D-Glycerate <=> Hydroxypyruvate. D-Glycerate + NAD+ <=> Hydroxypyruvate + NADH + H+ (R01388, EC 1.1.1.81). Catalysed by glyoxylate/hydroxypyruvate reductase: RC74_01605.
D-Glycerate <=> Hydroxypyruvate. D-Glycerate + NADP+ <=> Hydroxypyruvate + NADPH + H+ (R01392, EC 1.1.1.79, 1.1.1.81). Catalysed by glyoxylate/hydroxypyruvate reductase: RC74_01605.
2-Phospho-D-glycerate <=> 3-Phospho-D-glycerate (R01518, EC 5.4.2.12). Catalysed by 2,3-bisphosphoglycerate-independent phosphoglycerate mutase: RC74_07860.
